RNA biosynthesis > RNA polymerase II-dependent transcription > transcription elongation > ELONGATOR transcription elongation complex > component ELP5
Physcomitrium patens, MapMan bin assignment (MapMan store resource 542)

Identifier: 15.3.5.2.5
Parent bin: RNA biosynthesis > RNA polymerase II-dependent transcription > transcription elongation > ELONGATOR transcription elongation complex

Genes assigned to this bin (1):
- pp3c5_13580v3.1
